Bacterial cellulose biosynthesis in Brenneria goodwinii

Class: Glycan metabolism. Proteins placed by automatic annotation (unreviewed entries).

Member: cellulose synthase (UDP-forming) (EC 2.4.1.12). Genes: BN1221_00269c (A0A0G4JPL9), BN1221_01395 (A0A0G4JSQ9)
  [(1->4)-beta-D-glucosyl](n) + UDP-alpha-D-glucose = [(1->4)-beta-D-glucosyl](n+1) + UDP + H(+) [RHEA:19929]
Other members. Genes: BN1221_00268c (A0A0G4JPK7), BN1221_00267c (A0A0G4JPP2), BN1221_01397 (A0A0G4JSQ4), BN1221_01396 (A0A0G4JSU0)
